Organism: Setaria viridis
Source: MapMan bin assignment (PLAZA 5.0)

O-galactosyltransferase (8):
LOC117860597 LOC117850699 LOC117846170 LOC117857878 LOC117839982 LOC117841037 LOC117846169 LOC117836334

Subgroup 2 (2):
LOC117852715, LOC117861286

MapMan bin: Cell wall organisation > cell wall proteins > hydroxyproline-rich glycoprotein activities > arabinogalactan-protein activities > arabinogalactan protein glycosylation
Identifier: 21.4.1.1.5
Parent bin: Cell wall organisation > cell wall proteins > hydroxyproline-rich glycoprotein activities > arabinogalactan-protein activities
Child terms with annotated genes: Cell wall organisation > cell wall proteins > hydroxyproline-rich glycoprotein activities > arabinogalactan-protein activities > arabinogalactan protein glycosylation > hydroxyproline O-galactosyltransferase (GALT) (8); Cell wall organisation > cell wall proteins > hydroxyproline-rich glycoprotein activities > arabinogalactan-protein activities > arabinogalactan protein glycosylation > hydroxyproline-O-galactosyltransferase (HPGT) (2)
